Organism: Piromyces finnis. Proteins placed by automatic annotation (unreviewed entries).

Sub-pathway: L-tryptophan from chorismate
Step 4 of 5: indole-3-glycerol-phosphate synthase (EC 4.1.1.48); phosphoribosylanthranilate isomerase (EC 5.3.1.24); anthranilate synthase (EC 4.1.3.27). Genes: BCR36DRAFT_400317 (A0A1Y1UWP3)
  1-(2-carboxyphenylamino)-1-deoxy-D-ribulose 5-phosphate + H(+) = (1S,2R)-1-C-(indol-3-yl)glycerol 3-phosphate + CO2 + H2O [RHEA:23476]
  N-(5-phospho-beta-D-ribosyl)anthranilate = 1-(2-carboxyphenylamino)-1-deoxy-D-ribulose 5-phosphate [RHEA:21540]
  chorismate + L-glutamine = anthranilate + pyruvate + L-glutamate + H(+) [RHEA:21732]
Step 4 of 5: indole-3-glycerol-phosphate synthase (EC 4.1.1.48); anthranilate synthase (EC 4.1.3.27). Genes: BCR36DRAFT_126130 (A0A1Y1V0K2)
  1-(2-carboxyphenylamino)-1-deoxy-D-ribulose 5-phosphate + H(+) = (1S,2R)-1-C-(indol-3-yl)glycerol 3-phosphate + CO2 + H2O [RHEA:23476]
  chorismate + L-glutamine = anthranilate + pyruvate + L-glutamate + H(+) [RHEA:21732]
Step 5 of 5: tryptophan synthase (EC 4.2.1.20). Genes: BCR36DRAFT_349586 (A0A1Y1VCW7), BCR36DRAFT_323975 (A0A1Y1VCW9), BCR36DRAFT_317169 (A0A1Y1VLB3), BCR36DRAFT_578926 (A0A1Y1VNX0)
  (1S,2R)-1-C-(indol-3-yl)glycerol 3-phosphate + L-serine = D-glyceraldehyde 3-phosphate + L-tryptophan + H2O [RHEA:10532]

Not placed at a step:
Other members. Genes: BCR36DRAFT_374502 (A0A1Y1UWG2)

Pathway: L-tryptophan biosynthesis (amino-acid biosynthesis) in Piromyces finnis.
